MapMan bin: Protein homeostasis > ubiquitin-proteasome system > 26S proteasome > 19S regulatory particle > ATPase components > regulatory component RPT5
Species: Spirodela polyrhiza
Database: MapMan bin assignment (PLAZA 5.0)
Identifier: 19.2.5.2.1.5
Parent bin: Protein homeostasis > ubiquitin-proteasome system > 26S proteasome > 19S regulatory particle > ATPase components

Genes assigned to this bin (1):
- Spipo2G0020000
